Organism: Zoysia japonica ssp. nagirizaki
Source: MapMan bin assignment (PLAZA 5.0)

Genes assigned to this bin (1):
- Zjn_sc00002.1.g10380.1.sm.mkhc

MapMan bin: Cellular respiration > oxidative phosphorylation > ATP synthase complex > peripheral MF1 subcomplex > subunit gamma
Identifier: 2.4.6.2.3
Parent bin: Cellular respiration > oxidative phosphorylation > ATP synthase complex > peripheral MF1 subcomplex
